Organism: Terribacillus halophilus. Proteins placed by automatic annotation (unreviewed entries).

Sub-pathway: 7,8-dihydroneopterin triphosphate from GTP
Step 1 of 1: GTP cyclohydrolase I (EC 3.5.4.16). Genes: folE2 (SAMN05421663_10371, A0A1G6MU82)
  GTP + H2O = 7,8-dihydroneopterin 3'-triphosphate + formate + H(+) [RHEA:17473]

Pathway: 7,8-dihydroneopterin triphosphate biosynthesis (cofactor biosynthesis) in Terribacillus halophilus.
